Urea cycle in Paenibacillus albiflavus

Class: Nitrogen metabolism. Proteins placed by automatic annotation (unreviewed entries).

Sub-pathway: L-ornithine and urea from L-arginine
Step 1 of 1: arginase (EC 3.5.3.1). Genes: rocF (E0485_09805, A0A4R4ECT6)
  L-arginine + H2O = urea + L-ornithine [RHEA:20569]
